Pathway: Two-component system - Viridibacillus arvi
KEGG pathway vij02020
Organism: Viridibacillus arvi (Prokaryotes > Bacteria > Bacilli > Viridibacillus)
Derived from the reference map by orthology, which does not show that the pathway is active here.
Class: Environmental Information Processing > Signal transduction

Two-component signal transduction systems enable bacteria to sense, respond, and adapt to changes in their environment or in their intracellular state. Each two-component system consists of a sensor protein-histidine kinase (HK) and a response regulator (RR). In the prototypical two-component pathway, the sensor HK phosphorylates its own conserved His residue in response to a signal(s) in the environment. Subsequently, the phosphoryl group of HK is transferred onto a specific Asp residue on the RR. The activated RR can then effect changes in cellular physiology, often by regulating gene expression. Two-component pathways thus often enable cells to sense and respond to stimuli by inducing changes in transcription.

## Interactions and regulation (reference wiring, genes placed by orthology)
* Orthophosphate is linked to JNUCC6_09650 [phoR]/JNUCC6_14915 [phoR] (relation type not given).
* JNUCC6_09650 [phoR]/JNUCC6_14915 [phoR] activates JNUCC6_09535 [phoB1]/JNUCC6_09655 [phoB1]/JNUCC6_21625 [phoB1] by phosphorylation.
* JNUCC6_09535 [phoB1]/JNUCC6_09655 [phoB1]/JNUCC6_21625 [phoB1] induces expression of JNUCC6_05965 [ALP].
* JNUCC6_18225 [degS] activates JNUCC6_18230 [degU] by phosphorylation.
* Potassium cation activates JNUCC6_15770 [kdpD]/JNUCC6_15825 [kdpD].
* JNUCC6_15770 [kdpD]/JNUCC6_15825 [kdpD] activates JNUCC6_15820 [kdpE] by phosphorylation.
* JNUCC6_15820 [kdpE] induces expression of kdpA, kdpB and kdpC.
* Bacitracin/Ramoplanin A2/Vancomycin is linked to JNUCC6_16795 [liaS] (relation type not given).
* JNUCC6_16795 [liaS] activates JNUCC6_16790 [liaR] by phosphorylation.
* JNUCC6_16790 [liaR] induces expression of JNUCC6_16810 [liaI], JNUCC6_16805 [liaH], JNUCC6_16795 [liaS] and JNUCC6_16790 [liaR].
* JNUCC6_12350 [desK]/JNUCC6_15730 [desK] activates JNUCC6_12345 [desR] by phosphorylation.
* JNUCC6_12345 [desR] induces expression of JNUCC6_12355 [FAD6].
* Oxygen is linked to JNUCC6_20885 [resE] (relation type not given).
* JNUCC6_20885 [resE] activates JNUCC6_20880 [resD] by phosphorylation.
* JNUCC6_20880 [resD] induces expression of JNUCC6_19305 [COX15].
* walK activates JNUCC6_14750 [vicR]/JNUCC6_16000 [vicR] by phosphorylation.
* Bacitracin is linked to JNUCC6_15400 [bceS] (relation type not given).
* JNUCC6_15400 [bceS] activates JNUCC6_15395 [bceR] by phosphorylation.
* JNUCC6_15395 [bceR] induces expression of JNUCC6_15960 [bceA] group (JNUCC6_15960 [bceA], JNUCC6_06100 [bceA], JNUCC6_15405 [bceA], JNUCC6_21965 [bceA]) and JNUCC6_21960 [bceB] group (JNUCC6_21960 [bceB], JNUCC6_06105 [bceB], JNUCC6_15410 [bceB], JNUCC6_15965 [bceB]).
* rpoN induces expression of JNUCC6_08915 [pilA].
* JNUCC6_21975 [braS]/JNUCC6_06110 [braS] activates JNUCC6_21970 [braR]/JNUCC6_06115 [braR] by phosphorylation.
* JNUCC6_21970 [braR]/JNUCC6_06115 [braR] induces expression of JNUCC6_15960 [bceA] group and JNUCC6_21960 [bceB] group.
* JNUCC6_05085 [yxdK]/JNUCC6_11190 [yxdK] activates JNUCC6_11195 [yxdJ] by phosphorylation.
* JNUCC6_11195 [yxdJ] induces expression of JNUCC6_05080 [yxdL]/JNUCC6_11185 [yxdL] and JNUCC6_05075 [yxdM]/JNUCC6_11180 [yxdM].
* The complex of JNUCC6_20060 [cheA]/JNUCC6_21530 [cheA] + JNUCC6_00330 [mcp] group (JNUCC6_00330 [mcp], JNUCC6_00580 [mcp], JNUCC6_00765 [mcp], JNUCC6_01290 [mcp], JNUCC6_04615 [mcp], JNUCC6_04620 [mcp], JNUCC6_05735 [mcp], JNUCC6_11800 [mcp], JNUCC6_13200 [mcp], JNUCC6_13595 [mcp], JNUCC6_13605 [mcp], JNUCC6_13810 [mcp], JNUCC6_17570 [mcp], JNUCC6_18090 [mcp], JNUCC6_18205 [mcp]) + JNUCC6_07245 [cheW]/JNUCC6_20065 [cheW] activates JNUCC6_03840 [cheY]/JNUCC6_20010 [cheY], JNUCC6_20055 [cheB] and JNUCC6_18990 [cheV] by phosphorylation.
* JNUCC6_20055 [cheB] inhibits JNUCC6_00330 [mcp] group by demethylation.
* JNUCC6_21280 [cheR]/JNUCC6_21535 [cheR] activates JNUCC6_00330 [mcp] group by methylation.
* JNUCC6_15865 [vanSB] activates JNUCC6_15870 [vanRB] by phosphorylation.
* JNUCC6_15870 [vanRB] induces expression of JNUCC6_05545 [vanX] and vanY/JNUCC6_12865 [vanY].
* JNUCC6_00435 [arlS]/JNUCC6_16830 [arlS] activates JNUCC6_16825 [arlR]/JNUCC6_00430 [arlR] by phosphorylation.
* JNUCC6_02085 [kinB] activates JNUCC6_17495 [spo0F] by phosphorylation.
* JNUCC6_17495 [spo0F] activates JNUCC6_08825 [spo0B] by phosphorylation.
* JNUCC6_08825 [spo0B] activates spo0A by phosphorylation.
* JNUCC6_18900 [kinC] activates spo0A and JNUCC6_17495 [spo0F] by phosphorylation.
* JNUCC6_18950 [kinE] activates JNUCC6_17495 [spo0F] and spo0A by phosphorylation.
* Succinate/Fumarate is linked to JNUCC6_03525 [dctS] (relation type not given).
* JNUCC6_03525 [dctS] activates JNUCC6_03520 [dctR] by phosphorylation.
* JNUCC6_03520 [dctR] induces expression of JNUCC6_03535 [dctA]/JNUCC6_03540 [dctA].
* L-Glutamine is linked to JNUCC6_15030 [glnK] (relation type not given).
* JNUCC6_15030 [glnK] activates JNUCC6_15035 [glnL] by phosphorylation.
* JNUCC6_09115 [yesM] activates JNUCC6_05870 [yesN]/JNUCC6_16375 [yesN] by phosphorylation.
* flgM inhibits JNUCC6_20085 [fliA].

## Genes
* JNUCC6_09650: PAS domain S-box protein [K07636; EC 2.7.13.3]
* JNUCC6_14915: HAMP domain-containing histidine kinase [K07636; EC 2.7.13.3]
* JNUCC6_09535: response regulator transcription factor [K07658]
* JNUCC6_09655: response regulator transcription factor [K07658]
* JNUCC6_21625: response regulator transcription factor [K07658]
* JNUCC6_05965: alkaline phosphatase [K01077; EC 3.1.3.1]
* JNUCC6_08015: PstS family phosphate ABC transporter substrate-binding protein [K02040]
* JNUCC6_18160: trypsin-like peptidase domain-containing protein [K04771; EC 3.4.21.107]
* JNUCC6_17735: flagellin [K02406]
* JNUCC6_18300: flagellin [K02406]
* JNUCC6_18360: flagellin [K02406]
* JNUCC6_20085: FliA/WhiG family RNA polymerase sigma factor [K02405]
* motA (JNUCC6_11870): flagellar motor stator protein MotA [K02556]
* JNUCC6_15770: universal stress protein [K07646; EC 2.7.13.3]
* JNUCC6_15825: sensor histidine kinase KdpD [K07646; EC 2.7.13.3]
* JNUCC6_15820: response regulator transcription factor [K07667]
* kdpA (JNUCC6_15835): potassium-transporting ATPase subunit KdpA [K01546]
* kdpB (JNUCC6_15840): potassium-transporting ATPase subunit KdpB [K01547; EC 7.2.2.6]
* kdpC (JNUCC6_15845): K(+)-transporting ATPase subunit C [K01548]
* JNUCC6_20885: HAMP domain-containing protein [K07651; EC 2.7.13.3]
* JNUCC6_20880: response regulator transcription factor [K07775]
* JNUCC6_19305: heme A synthase [K02259; EC 1.17.99.9]
* walK (JNUCC6_14755): cell wall metabolism sensor histidine kinase WalK [K07652; EC 2.7.13.3]
* JNUCC6_14750: response regulator transcription factor [K07668]
* JNUCC6_16000: response regulator transcription factor [K07668]
* dnaA (JNUCC6_14605): chromosomal replication initiator protein DnaA [K02313]
* JNUCC6_15400: sensor histidine kinase [K11629; EC 2.7.13.3]
* JNUCC6_15395: response regulator transcription factor [K11630]
* JNUCC6_15960: ABC transporter ATP-binding protein [K11631]
* JNUCC6_06100: ABC transporter ATP-binding protein [K11631]
* JNUCC6_15405: ABC transporter ATP-binding protein [K11631]
* JNUCC6_21965: ABC transporter ATP-binding protein [K11631]
* JNUCC6_21960: ABC transporter permease [K11632]
* JNUCC6_06105: ABC transporter permease [K11632]
* JNUCC6_15410: ABC transporter permease [K11632]
* JNUCC6_15965: FtsX-like permease family protein [K11632]
* JNUCC6_21975: sensor histidine kinase [K19081; EC 2.7.13.3]
* JNUCC6_06110: sensor histidine kinase [K19081; EC 2.7.13.3]
* JNUCC6_21970: response regulator transcription factor [K19082]
* JNUCC6_06115: response regulator transcription factor [K19082]
* dltA (JNUCC6_14290): D-alanine--poly(phosphoribitol) ligase subunit DltA [K03367; EC 6.1.1.13]
* dltB (JNUCC6_14285): D-alanyl-lipoteichoic acid biosynthesis protein DltB [K03739]
* dltC (JNUCC6_14280): D-alanine--poly(phosphoribitol) ligase subunit 2 [K14188; EC 6.1.1.13]
* dltD (JNUCC6_14275): D-alanyl-lipoteichoic acid biosynthesis protein DltD [K03740]
* mprF (JNUCC6_16560): bifunctional lysylphosphatidylglycerol flippase/synthetase MprF [K14205; EC 2.3.2.3]
* JNUCC6_05085: sensor histidine kinase [K11633; EC 2.7.13.3]
* JNUCC6_11190: sensor histidine kinase [K11633; EC 2.7.13.3]
* JNUCC6_11195: response regulator transcription factor [K11634]
* JNUCC6_05080: ABC transporter ATP-binding protein [K11635]
* JNUCC6_11185: ABC transporter ATP-binding protein [K11635]
* JNUCC6_05075: ABC transporter permease [K11636]
* JNUCC6_11180: ABC transporter permease [K11636]
* JNUCC6_15865: HAMP domain-containing protein [K18345; EC 2.7.13.3]
* JNUCC6_15870: response regulator transcription factor [K18344]
* JNUCC6_05545: SH3 domain-containing protein [K08641; EC 3.4.13.22]
* vanY (JNUCC6_04765): VanY-A/VanY-F/VanY-M family D-Ala-D-Ala carboxypeptidase [K07260; EC 3.4.17.14]
* JNUCC6_12865: M15 family metallopeptidase [K07260; EC 3.4.17.14]
* JNUCC6_00435: GHKL domain-containing protein [K18940; EC 2.7.13.3]
* JNUCC6_16830: HAMP domain-containing histidine kinase [K18940; EC 2.7.13.3]
* JNUCC6_16825: response regulator transcription factor [K18941]
* JNUCC6_00430: response regulator transcription factor [K18941]
* JNUCC6_02085: HAMP domain-containing histidine kinase [K07697; EC 2.7.13.3]
* JNUCC6_18900: PAS domain S-box protein [K07698; EC 2.7.13.3]
* JNUCC6_18950: PAS domain S-box protein [K13533; EC 2.7.13.3]
* JNUCC6_17495: response regulator [K02490]
* JNUCC6_08825: Spo0B domain-containing protein [K06375; EC 2.7.-.-]
* spo0A (JNUCC6_07350): sporulation transcription factor Spo0A [K07699]
* JNUCC6_03525: sensor histidine kinase [K11691; EC 2.7.13.3]
* JNUCC6_03520: response regulator [K11692]
* JNUCC6_12240: NAD-dependent malic enzyme [K00027; EC 1.1.1.38]
* JNUCC6_18190: NAD-dependent malic enzyme [K00027; EC 1.1.1.38]
* JNUCC6_16380: histidine kinase [K08082; EC 2.7.13.3]
* csrA (JNUCC6_18295): carbon storage regulator CsrA [K03563]
* JNUCC6_18225: histidine kinase [K07777; EC 2.7.13.3]
* JNUCC6_18230: response regulator transcription factor [K07692]
* JNUCC6_12350: sensor histidine kinase [K07778; EC 2.7.13.3]
* JNUCC6_15730: sensor histidine kinase [K07778; EC 2.7.13.3]
* JNUCC6_12345: response regulator transcription factor [K07693]
* JNUCC6_12355: fatty acid desaturase [K10255; EC 1.14.19.23, 1.14.19.45]
* JNUCC6_16795: sensor histidine kinase [K11617; EC 2.7.13.3]
* JNUCC6_16790: response regulator transcription factor [K11618]
* JNUCC6_16810: ABC transporter permease [K11619]
* JNUCC6_16805: PspA/IM30 family protein [K11620]
* JNUCC6_16800: cell wall-active antibiotics response protein [K11622]
* glnA (JNUCC6_20405): type I glutamate--ammonia ligase [K01915; EC 6.3.1.2]
* JNUCC6_04425: thiolase family protein [K00626; EC 2.3.1.9]
* JNUCC6_17450: acetyl-CoA C-acetyltransferase [K00626; EC 2.3.1.9]
* JNUCC6_20755: acetyl-CoA C-acetyltransferase [K00626; EC 2.3.1.9]
* JNUCC6_03535: dicarboxylate/amino acid:cation symporter [K11103]
* JNUCC6_03540: dicarboxylate/amino acid:cation symporter [K11103]
* rpoN (JNUCC6_11005): RNA polymerase factor sigma-54 [K03092]
* rpoN (JNUCC6_12415): RNA polymerase factor sigma-54 [K03092]
* JNUCC6_08915: prepilin-type N-terminal cleavage/methylation domain-containing protein [K02650]
* JNUCC6_21280: protein-glutamate O-methyltransferase CheR [K00575; EC 2.1.1.80]
* JNUCC6_21535: protein-glutamate O-methyltransferase CheR [K00575; EC 2.1.1.80]
* JNUCC6_00330: CHASE3 domain-containing protein [K03406]
* JNUCC6_00580: methyl-accepting chemotaxis protein [K03406]
* JNUCC6_00765: methyl-accepting chemotaxis protein [K03406]
* JNUCC6_01290: CZB domain-containing protein [K03406]
* JNUCC6_04615: cache domain-containing protein [K03406]
* JNUCC6_04620: methyl-accepting chemotaxis protein [K03406]
* JNUCC6_05735: methyl-accepting chemotaxis protein [K03406]
* JNUCC6_11800: cache domain-containing protein [K03406]
* JNUCC6_13200: hypothetical protein [K03406]
* JNUCC6_13595: HAMP domain-containing protein [K03406]
* JNUCC6_13605: HAMP domain-containing protein [K03406]
* JNUCC6_13810: cache domain-containing protein [K03406]
* JNUCC6_17570: HAMP domain-containing protein [K03406]
* JNUCC6_18090: hypothetical protein [K03406]
* JNUCC6_18205: methyl-accepting chemotaxis protein [K03406]
* JNUCC6_07245: chemotaxis protein CheW [K03408]
* JNUCC6_20065: chemotaxis protein CheW [K03408]
* JNUCC6_20060: chemotaxis protein CheA [K03407; EC 2.7.13.3]
* JNUCC6_21530: response regulator [K03407; EC 2.7.13.3]
* JNUCC6_03840: response regulator [K03413]
* JNUCC6_20010: response regulator [K03413]
* JNUCC6_20055: chemotaxis response regulator protein-glutamate methylesterase [K03412; EC 3.1.1.61, 3.5.1.44]
* JNUCC6_18990: chemotaxis protein CheV [K03415]
* JNUCC6_18550: Crp/Fnr family transcriptional regulator [K10914]
* JNUCC6_15030: GHKL domain-containing protein [K07717; EC 2.7.13.3]
* JNUCC6_15035: response regulator [K07719]
* JNUCC6_09115: sensor histidine kinase [K07718; EC 2.7.13.3]
* JNUCC6_05870: DNA-binding response regulator [K07720]
* JNUCC6_16375: helix-turn-helix domain-containing protein [K07720]
* JNUCC6_12100: cytochrome ubiquinol oxidase subunit I [K00425; EC 7.1.1.7]
* JNUCC6_12095: cytochrome d ubiquinol oxidase subunit II [K00426; EC 7.1.1.7]
* JNUCC6_00555: low molecular weight phosphotyrosine protein phosphatase [K25307; EC 3.1.3.48]
* wecB (JNUCC6_17600): UDP-N-acetylglucosamine 2-epimerase (non-hydrolyzing) [K01791; EC 5.1.3.14]
* JNUCC6_02035: nucleotide sugar dehydrogenase [K02472; EC 1.1.1.336]
* flgM (JNUCC6_18265): flagellar biosynthesis anti-sigma factor FlgM [K02398]
